Pathway: Methane metabolism - Franconibacter pulveris
KEGG pathway fpul00680
Organism: Franconibacter pulveris (Prokaryotes > Bacteria > Enterobacteria > Franconibacter)
The steps and any description are KEGG's general ones. This genome's genes are matched to them by orthology.
Class: Metabolism > Energy metabolism

Methane is metabolized principally by methanotrophs and methanogens in the global carbon cycle. Methanotrophs consume methane as the only source of carbon, while methanogens produce methane as a metabolic byproduct. Methylotrophs, which are microorganisms that can obtain energy for growth by oxidizing one-carbon compounds, such as methanol and methane, are situated between methanotrophs and methanogens. Methanogens can obtain energy for growth by converting a limited number of substrates to methane under anaerobic conditions. Three types of methanogenic pathways are known: CO2 to methane, methanol to methane, and acetate to methane. Methanogens use 2-mercaptoethanesulfonate (CoM; coenzyme M) as the terminal methyl carrier in methanogenesis and have four enzymes for CoM biosynthesis. Coenzyme B-Coenzyme M heterodisulfide reductase (Hdr), requiring for the final reaction steps of methanogenic pathway, is divided into two types: cytoplasmic HdrABC in most methanogens and membrane-bound HdrED in Methanosarcina species. In methanotrophs and methyltrophs methane is oxidized to form formaldehyde, which is at the diverging point for further oxidation to CO2 for energy source and assimilation for biosynthesis. There are three pathways that convert formaldehyde to C2 or C3 compounds: serine pathway, ribulose monophosphate pathway, and xylulose monophosphate pathway. The first two pathways are found in prokaryotes and the third is found in yeast. As a special case of methylotrophs, various amines can be used as carbon sources in trimethylamine metabolism.

Serine biosynthesis, glycerate-3P => serine (module M00020, complete in this genome):
1. 3-Phospho-D-glycerate => 3-Phosphonooxypyruvate. 3-Phospho-D-glycerate + NAD+ <=> 3-Phosphonooxypyruvate + NADH + H+ (R01513, EC 1.1.1.95). Catalysed by D-3-phosphoglycerate dehydrogenase / 2-oxoglutarate reductase: serA (ACBV55_18890).
2. 3-Phosphonooxypyruvate => O-Phospho-L-serine. O-Phospho-L-serine + 2-Oxoglutarate <=> 3-Phosphonooxypyruvate + L-Glutamate (R04173, EC 2.6.1.52). Catalysed by phosphoserine aminotransferase: serC (ACBV55_07220).
3. O-Phospho-L-serine => L-Serine. O-Phospho-L-serine + H2O <=> L-Serine + Orthophosphate (R00582, EC 3.1.3.3). Catalysed by phosphoserine phosphatase: serB (ACBV55_02940).

Formaldehyde assimilation, xylulose monophosphate pathway (module M00344, partly present):
1. Formaldehyde => Glycerone. Reaction R01440. No gene is listed for this step.
2. Glycerone => Glycerone phosphate. Reaction R01011. No gene is listed for this step.
3. Glycerone phosphate <=> D-Fructose 1,6-bisphosphate. D-Fructose 1,6-bisphosphate <=> Glycerone phosphate + D-Glyceraldehyde 3-phosphate (R01068, EC 4.1.2.13). Catalysed by fructose-bisphosphate aldolase, class II: ACBV55_01640, fbaA (ACBV55_18920); fructose-bisphosphate aldolase, class I: fbaB (ACBV55_15295).
4. D-Fructose 1,6-bisphosphate => D-Fructose 6-phosphate. D-Fructose 1,6-bisphosphate + H2O <=> D-Fructose 6-phosphate + Orthophosphate (R00762, EC 3.1.3.11). Catalysed by fructose-1,6-bisphosphatase II: glpX (ACBV55_22025); fructose-1,6-bisphosphatase I: fbp (ACBV55_02275).

Further reactions:
  Glycine => L-Serine. 5,10-Methylenetetrahydrofolate + Glycine + H2O <=> Tetrahydrofolate + L-Serine (R00945, EC 2.1.2.1). Catalysed by glycine hydroxymethyltransferase: glyA (ACBV55_17305).
  2-Phospho-D-glycerate <=> Phosphoenolpyruvate. 2-Phospho-D-glycerate <=> Phosphoenolpyruvate + H2O (R00658, EC 4.2.1.11). Catalysed by enolase 1/2/3: eno (ACBV55_18405).
  Phosphoenolpyruvate => Oxaloacetate. Orthophosphate + Oxaloacetate <=> H2O + Phosphoenolpyruvate + CO2 (R00345, EC 4.1.1.31). Catalysed by phosphoenolpyruvate carboxylase: ppc (ACBV55_00550).
  Oxaloacetate => (S)-Malate. (S)-Malate + NAD+ <=> Oxaloacetate + NADH + H+ (R00342, EC 1.1.1.37). Catalysed by malate dehydrogenase: mdh (ACBV55_20390).
  Acetate <=> Acetyl phosphate. ATP + Acetate <=> ADP + Acetyl phosphate (R00315, EC 2.7.2.1). Catalysed by acetate kinase: ackA (ACBV55_16055).
  Acetyl phosphate <=> Acetyl-CoA. Acetyl-CoA + Orthophosphate <=> CoA + Acetyl phosphate (R00230, EC 2.3.1.8). Catalysed by phosphate acetyltransferase: pta (ACBV55_16060).
  Acetate <=> Acetyl-CoA. ATP + Acetate + CoA <=> AMP + Diphosphate + Acetyl-CoA (R00235, EC 6.2.1.1). Catalysed by acetyl-CoA synthetase: acs (ACBV55_01620).
  (2R)-3-Sulfolactate => 3-Sulfopyruvate. (2R)-3-Sulfolactate + NAD+ <=> 3-Sulfopyruvate + NADH + H+ (R07136, EC 1.1.1.37). Catalysed by malate dehydrogenase: mdh.
  D-Fructose 6-phosphate => D-Fructose 1,6-bisphosphate. ATP + D-Fructose 6-phosphate <=> ADP + D-Fructose 1,6-bisphosphate (R00756, EC 2.7.1.11). Catalysed by 6-phosphofructokinase 1: pfkA (ACBV55_22065); 6-phosphofructokinase 2: pfkB (ACBV55_13220).
  L-Serine => 5,10-Methylenetetrahydromethanopterin. L-Serine + 5,6,7,8-Tetrahydromethanopterin <=> 5,10-Methylenetetrahydromethanopterin + Glycine + H2O (R09099, EC 2.1.2.1). Catalysed by glycine hydroxymethyltransferase: glyA.
  2-Phospho-D-glycerate <=> 3-Phospho-D-glycerate (R01518, EC 5.4.2.11, 5.4.2.12). Catalysed by 2,3-bisphosphoglycerate-dependent phosphoglycerate mutase: gpmA (ACBV55_06465); 2,3-bisphosphoglycerate-independent phosphoglycerate mutase: gpmM (ACBV55_22120); 2,3-bisphosphoglycerate-dependent phosphoglycerate mutase: gpmB (ACBV55_03030).
  Formate => CO2. Formate + NAD+ <=> H+ + CO2 + NADH (R00519, EC 1.17.1.9). Catalysed by formate dehydrogenase major subunit: fdnG (ACBV55_00280), fdhF (ACBV55_04695); formate dehydrogenase iron-sulfur subunit: fdxH (ACBV55_00275); formate dehydrogenase subunit gamma: fdoI (ACBV55_00270).
  CO2 => Formate. CO2 + Hydrogen <=> Formate (R12754, EC 1.17.98.5). Catalysed by formate dehydrogenase (hydrogenase) / hydrogen-dependent carbon dioxide reductase: fdhF (ACBV55_12880), fdhF (ACBV55_12895).
  Pyruvate => Phosphoenolpyruvate. ATP + Pyruvate + H2O <=> AMP + Phosphoenolpyruvate + Orthophosphate (R00199, EC 2.7.9.2). Catalysed by pyruvate, water dikinase: ppsA (ACBV55_13115).
  S-(Hydroxymethyl)glutathione => S-Formylglutathione. S-(Hydroxymethyl)glutathione + NAD+ <=> S-Formylglutathione + NADH + H+ (R06983, EC 1.1.1.284). Catalysed by S-(hydroxymethyl)glutathione dehydrogenase / alcohol dehydrogenase: ACBV55_10480.
  S-Formylglutathione => Formate. S-Formylglutathione + H2O <=> Formate + Glutathione (R00527, EC 3.1.2.12). Catalysed by S-formylglutathione hydrolase: fghA (ACBV55_15505).

Modules complete in this genome:
  Serine biosynthesis, glycerate-3P => serine (M00020)
